A KEGG organism pathway
Organism: Tepidibacter aestuarii (Prokaryotes > Bacteria > Clostridia > Tepidibacter)
Genes are placed on KEGG's reference pathway by orthology. The organism may not use every step.

Reactions
L-Aspartate => 4-Phospho-L-aspartate. ATP + L-Aspartate <=> ADP + 4-Phospho-L-aspartate (R00480, EC 2.7.2.4). Catalysed by aspartate kinase: lysC (T8CH_1187), lysC (T8CH_1238), dapG (T8CH_2131).
Sulfate => Adenylyl sulfate. ATP + Sulfate <=> Diphosphate + Adenylyl sulfate (R00529, EC 2.7.7.4). Catalysed by sulfate adenylyltransferase subunit 1: T8CH_2744; sulfate adenylyltransferase subunit 2: T8CH_2745.
Pyruvate + L-Aspartate 4-semialdehyde => (2S,4S)-4-Hydroxy-2,3,4,5-tetrahydrodipicolinate. L-Aspartate 4-semialdehyde + Pyruvate <=> (2S,4S)-4-Hydroxy-2,3,4,5-tetrahydrodipicolinate + H2O (R10147, EC 4.3.3.7). Catalysed by 4-hydroxy-tetrahydrodipicolinate synthase: dapA (T8CH_1189), dapA (T8CH_2580).
(2S,4S)-4-Hydroxy-2,3,4,5-tetrahydrodipicolinate => 2,3,4,5-Tetrahydrodipicolinate. 2,3,4,5-Tetrahydrodipicolinate + NAD+ + H2O <=> (2S,4S)-4-Hydroxy-2,3,4,5-tetrahydrodipicolinate + NADH + H+ (R04198, EC 1.17.1.8). Catalysed by 4-hydroxy-tetrahydrodipicolinate reductase: dapB (T8CH_1001), dapB (T8CH_1190), dapB (T8CH_2581).
(2S,4S)-4-Hydroxy-2,3,4,5-tetrahydrodipicolinate => 2,3,4,5-Tetrahydrodipicolinate. 2,3,4,5-Tetrahydrodipicolinate + NADP+ + H2O <=> (2S,4S)-4-Hydroxy-2,3,4,5-tetrahydrodipicolinate + NADPH + H+ (R04199, EC 1.17.1.8). Catalysed by 4-hydroxy-tetrahydrodipicolinate reductase: dapB.

Other genes on the map
asd (T8CH_1188): aspartate-semialdehyde dehydrogenase [K00133; EC 1.2.1.11]
asd (T8CH_2579): aspartate-semialdehyde dehydrogenase [K00133; EC 1.2.1.11]

The pathway described above: Monobactam biosynthesis - Tepidibacter aestuarii
KEGG pathway teb00261
Class: Metabolism > Biosynthesis of other secondary metabolites
